A KEGG organism pathway
Organism: Flavobacterium johnsoniae UW101 (Prokaryotes > Bacteria > Bacteroidota > Flavobacterium)
The steps and any description are KEGG's general ones. This genome's genes are matched to them by orthology.

Reaction sequence 1
Step 1: D-Fructose 6-phosphate <=> D-Mannose 6-phosphate. D-Mannose 6-phosphate <=> D-Fructose 6-phosphate (R00772, EC 5.3.1.8). Catalysed by mannose-6-phosphate isomerase: Fjoh_0266.
Step 2: D-Mannose 6-phosphate <=> D-Mannose 1-phosphate (R01818, EC 5.4.2.8). Catalysed by phosphomannomutase: Fjoh_4504.
Step 3: D-Mannose 1-phosphate <=> GDP-mannose. GTP + D-Mannose 1-phosphate <=> Diphosphate + GDP-mannose (R00885, EC 2.7.7.13). Catalysed by mannose-1-phosphate guanylyltransferase: Fjoh_0355.

Reaction sequence 2
Step 1: alpha-D-Galactose => alpha-D-Galactose 1-phosphate. ATP + alpha-D-Galactose <=> ADP + alpha-D-Galactose 1-phosphate (R01092, EC 2.7.1.6). Catalysed by galactokinase: Fjoh_1114.
Step 2: alpha-D-Galactose 1-phosphate <=> UDP-alpha-D-galactose. UDP-glucose + alpha-D-Galactose 1-phosphate <=> D-Glucose 1-phosphate + UDP-alpha-D-galactose (R00955, EC 2.7.7.12). Catalysed by UDPglucose--hexose-1-phosphate uridylyltransferase: Fjoh_1113.

Reaction sequence 3 (genes listed for only part of it)
Step 1: D-Fructose 6-phosphate => D-Glucosamine 6-phosphate. L-Glutamine + D-Fructose 6-phosphate <=> L-Glutamate + D-Glucosamine 6-phosphate (R00768, EC 2.6.1.16). Catalysed by glutamine---fructose-6-phosphate transaminase (isomerizing): Fjoh_0822.
Step 2: D-Glucosamine 6-phosphate <=> alpha-D-Glucosamine 1-phosphate. Reaction R02060. No gene is listed for this step.
Step 3: alpha-D-Glucosamine 1-phosphate => N-Acetyl-alpha-D-glucosamine 1-phosphate. Reaction R05332. No gene is listed for this step.
Step 4: N-Acetyl-alpha-D-glucosamine 1-phosphate => UDP-N-acetyl-alpha-D-glucosamine. Reaction R00416. No gene is listed for this step.
Step 5: UDP-N-acetyl-alpha-D-glucosamine => UDP-N-acetyl-3-(1-carboxyvinyl)-D-glucosamine. Phosphoenolpyruvate + UDP-N-acetyl-alpha-D-glucosamine <=> UDP-N-acetyl-3-(1-carboxyvinyl)-D-glucosamine + Orthophosphate (R00660, EC 2.5.1.7). Catalysed by UDP-N-acetylglucosamine 1-carboxyvinyltransferase: Fjoh_0131.
Step 6: UDP-N-acetyl-3-(1-carboxyvinyl)-D-glucosamine => UDP-N-acetylmuramate. UDP-N-acetylmuramate + NAD+ <=> UDP-N-acetyl-3-(1-carboxyvinyl)-D-glucosamine + NADH + H+ (R03191, EC 1.3.1.98). Catalysed by UDP-N-acetylmuramate dehydrogenase: Fjoh_0218. Alternatively: UDP-N-acetylmuramate + NADP+ <=> UDP-N-acetyl-3-(1-carboxyvinyl)-D-glucosamine + NADPH + H+ (R03192, EC 1.3.1.98). Catalysed by UDP-N-acetylmuramate dehydrogenase: Fjoh_0218.

Further reactions
  1,6-Anhydro-N-acetyl-beta-muramate => N-Acetylmuramic acid 6-phosphate. ATP + 1,6-Anhydro-N-acetyl-beta-muramate + H2O <=> ADP + N-Acetylmuramic acid 6-phosphate (R12755, EC 2.7.1.170). Catalysed by anhydro-N-acetylmuramic acid kinase: Fjoh_2123.
  alpha-D-Glucose 6-phosphate <=> D-Glucose 1-phosphate. D-Glucose 1-phosphate <=> alpha-D-Glucose 6-phosphate (R00959, EC 5.4.2.2). Catalysed by phosphoglucomutase: Fjoh_0112.
  UDP-glucose => UDP-glucuronate. UDP-glucose + H2O + 2 NAD+ <=> UDP-glucuronate + 2 NADH + 2 H+ (R00286, EC 1.1.1.22). Catalysed by UDPglucose 6-dehydrogenase: Fjoh_0358.
  UDP-glucose <=> UDP-alpha-D-galactose (R00291, EC 5.1.3.2). Catalysed by UDP-glucose 4-epimerase: Fjoh_1728.
  D-Glucosamine 6-phosphate => D-Fructose 6-phosphate. D-Glucosamine 6-phosphate + H2O <=> D-Fructose 6-phosphate + Ammonia (R00765, EC 3.5.99.6). Catalysed by glucosamine-6-phosphate deaminase: Fjoh_2029, Fjoh_2381, Fjoh_4557, Fjoh_4812.
  UDP-N-acetyl-alpha-D-glucosamine <=> UDP-N-acetyl-D-galactosamine (R00418, EC 5.1.3.7). Catalysed by UDP-N-acetylglucosamine/UDP-N-acetyl-alpha-D-glucosaminouronate 4-epimerase: Fjoh_0359.
  UDP-N-acetyl-alpha-D-glucosamine <=> UDP-N-acetyl-D-mannosamine (R00420, EC 5.1.3.14). Catalysed by UDP-N-acetylglucosamine 2-epimerase (non-hydrolysing): Fjoh_1039.
  Chitin => N-Acetyl-D-glucosamine. Chitin + H2O <=> N-Acetyl-D-glucosamine + Chitin (R01206, EC 3.2.1.14). Catalysed by chitinase: Fjoh_4555, Candidate chitinase (Fjoh_4757).
  N-Acetyl-D-glucosamine 6-phosphate => D-Glucosamine 6-phosphate. N-Acetyl-D-glucosamine 6-phosphate + H2O <=> D-Glucosamine 6-phosphate + Acetate (R02059, EC 3.5.1.25). Catalysed by N-acetylglucosamine-6-phosphate deacetylase: Fjoh_3974.
  Chitin => Chitobiose. Chitin + H2O <=> Chitobiose + Chitin (R02334, EC 3.2.1.14). Catalysed by chitinase: Fjoh_4555, Candidate chitinase.
  Chitobiose => N-Acetyl-D-glucosamine. Chitobiose + H2O <=> 2 N-Acetyl-D-glucosamine (R00022, EC 3.2.1.52). Catalysed by beta-N-acetylhexosaminidase: Candidate beta-glycosidase (Fjoh_2118); hexosaminidase: Candidate beta-N-acetylglucosaminidase (Fjoh_0674), Candidate beta-N-acetylglucosaminidase (Fjoh_2039), Fjoh_4556, Candidate beta-N-acetylglucosaminidase (Fjoh_4808).
  N-Acetylmuramic acid 6-phosphate <=> N-Acetyl-D-glucosamine 6-phosphate. (R)-Lactate + N-Acetyl-D-glucosamine 6-phosphate <=> N-Acetylmuramic acid 6-phosphate + H2O (R08555, EC 4.2.1.126). Catalysed by N-acetylmuramic acid 6-phosphate etherase: Fjoh_2490, Fjoh_4817.
  alpha-D-Glucose 6-phosphate <=> beta-D-Fructose 6-phosphate (R02740, EC 5.3.1.9). Catalysed by glucose-6-phosphate isomerase: Fjoh_0735.
  alpha-D-Glucose 6-phosphate <=> D-Fructose 6-phosphate (R13199, EC 5.3.1.9). Catalysed by glucose-6-phosphate isomerase: Fjoh_0735.
  D-Glucose 1-phosphate <=> ADP-glucose. ATP + D-Glucose 1-phosphate <=> Diphosphate + ADP-glucose (R00948, EC 2.7.7.27). Catalysed by glucose-1-phosphate adenylyltransferase: Fjoh_2743.
  D-Glucose 1-phosphate => dTDP-glucose. dTTP + D-Glucose 1-phosphate <=> Diphosphate + dTDP-glucose (R02328, EC 2.7.7.24). Catalysed by glucose-1-phosphate thymidylyltransferase: Fjoh_0331, Fjoh_1064.
  1,4-beta-D-Xylan => D-Xylose. D-Xylose + 1,4-beta-D-Xylan <=> 1,4-beta-D-Xylan + H2O (R01433, EC 3.2.1.37). Catalysed by xylan 1,4-beta-xylosidase: Candidate beta-xylosidase (Fjoh_0776), Fjoh_2027, Fjoh_3880.
  Arabinan => L-Arabinose. Arabinan + H2O <=> Arabinan + L-Arabinose (R01762, EC 3.2.1.55). Catalysed by alpha-L-arabinofuranosidase: Candidate alpha-L-arabinofuranosidase (Fjoh_1118), Candidate alpha-L-arabinofuranosidase (Fjoh_3113).
  D-Fructose => D-Fructose 6-phosphate. ATP + D-Fructose <=> ADP + D-Fructose 6-phosphate (R00760, EC 2.7.1.4). Catalysed by fructokinase: Fjoh_4043.

Name of this pathway: Amino sugar and nucleotide sugar metabolism - Flavobacterium johnsoniae UW101
KEGG pathway fjo00520
Class: Metabolism > Glycan biosynthesis and metabolism

Modules complete in this genome
  UDP-Gal biosynthesis, Gal => UDP-Gal (M00554)
  GDP-Man biosynthesis, Fru-6P => GDP-Man (M01000)
